Protein translocation > nucleus > nucleocytoplasmic transport > nuclear pore complex (NPC) > outer ring > scaffold nucleoporin (NUP75/85)
Glycine max, MapMan bin assignment (PLAZA 5.0)

Identifier: 23.5.1.1.1.5
Parent bin: Protein translocation > nucleus > nucleocytoplasmic transport > nuclear pore complex (NPC) > outer ring

Genes assigned to this bin (1):
- LOC100785741 (nuclear pore complex protein NUP85)
